Pyridoxine 5'-phosphate biosynthesis in Motiliproteus coralliicola

Class: Cofactor biosynthesis. Proteins placed by automatic annotation (unreviewed entries).

Sub-pathway: pyridoxine 5'-phosphate from D-erythrose 4-phosphate
Step 2 of 5: 4-phosphoerythronate dehydrogenase (EC 1.1.1.290). Genes: pdxB (DV711_10355, A0A369WPD8)
  4-phospho-D-erythronate + NAD(+) = (R)-3-hydroxy-2-oxo-4-phosphooxybutanoate + NADH + H(+) [RHEA:18829]
Step 4 of 5: 4-hydroxythreonine-4-phosphate dehydrogenase (EC 1.1.1.262). Genes: pdxA (DV711_13440, A0A369WDZ4)
  4-(phosphooxy)-L-threonine + NAD(+) = 3-amino-2-oxopropyl phosphate + CO2 + NADH [RHEA:32275]
Step 5 of 5: pyridoxine 5'-phosphate synthase (EC 2.6.99.2). Genes: pdxJ (DV711_07910, A0A369WLD1)
  3-amino-2-oxopropyl phosphate + 1-deoxy-D-xylulose 5-phosphate = pyridoxine 5'-phosphate + phosphate + 2 H2O + H(+) [RHEA:15265]
